Organism: Cryptosporidium andersoni. Proteins placed by automatic annotation (unreviewed entries).

Sub-pathway: dUMP from dCTP (dUTP route)
Step 2 of 2: dUTP diphosphatase (EC 3.6.1.23). Genes: cand_016990 (A0A1J4MVT2)
  dUTP + H2O = dUMP + diphosphate + H(+) [RHEA:10248]

Pathway: dUMP biosynthesis (pyrimidine metabolism) in Cryptosporidium andersoni.
